Organism: Tichowtungia aerotolerans. Proteins placed by automatic annotation (unreviewed entries).

Sub-pathway: lipid IV(A) from (3R)-3-hydroxytetradecanoyl-[acyl-carrier-protein] and UDP-N-acetyl-alpha-D-glucosamine
Step 2 of 6: UDP-3-O-acyl-N-acetylglucosamine deacetylase (EC 3.5.1.108). Genes: GT409_04060 (A0A6P1M6L9)
  a UDP-3-O-[(3R)-3-hydroxyacyl]-N-acetyl-alpha-D-glucosamine + H2O = a UDP-3-O-[(3R)-3-hydroxyacyl]-alpha-D-glucosamine + acetate [RHEA:67816]
Step 6 of 6: tetraacyldisaccharide 4'-kinase (EC 2.7.1.130). Genes: lpxK (GT409_01030, A0A6P1M1V3)
  a lipid A disaccharide + ATP = a lipid IVA + ADP + H(+) [RHEA:67840]

Pathway: lipid IV(A) biosynthesis (glycolipid biosynthesis) in Tichowtungia aerotolerans.
